Pathway: Citrate cycle (TCA cycle) - Vibrio sp. EJY3
KEGG pathway vej00020
Organism: Vibrio sp. EJY3 (Prokaryotes > Bacteria > other Gammaproteobacteria > Vibrio)
Genes are placed on KEGG's reference pathway by orthology. The organism may not use every step.
Class: Metabolism > Carbohydrate metabolism

Citrate cycle (TCA cycle, Krebs cycle) (module M00009, complete in this genome):
Step 1: Acetyl-CoA + Oxaloacetate <=> Citrate. Citrate + CoA <=> Acetyl-CoA + H2O + Oxaloacetate (R00351, EC 2.3.3.1, 2.3.3.5). Catalysed by citrate synthase: gltA (VEJY3_03830); 2-methylcitrate synthase: VEJY3_07850.
Step 2: Citrate <=> Isocitrate. Citrate <=> cis-Aconitate + H2O (R01325, EC 4.2.1.3). Catalysed by aconitate hydratase 2 / 2-methylisocitrate dehydratase: VEJY3_12910; aconitate hydratase A / 2-methylisocitrate dehydratase: VEJY3_22901. Then: Isocitrate <=> cis-Aconitate + H2O (R01900, EC 4.2.1.3). Catalysed by aconitate hydratase 2 / 2-methylisocitrate dehydratase: VEJY3_12910; aconitate hydratase A / 2-methylisocitrate dehydratase: VEJY3_22901. Alternatively: Citrate <=> Isocitrate (R01324, EC 4.2.1.3). Catalysed by aconitate hydratase 2 / 2-methylisocitrate dehydratase: VEJY3_12910; aconitate hydratase A / 2-methylisocitrate dehydratase: VEJY3_22901.
Step 3: Isocitrate => 2-Oxoglutarate. Isocitrate + NADP+ <=> Oxalosuccinate + NADPH + H+ (R01899, EC 1.1.1.42). Catalysed by isocitrate dehydrogenase: VEJY3_04700. Then: Oxalosuccinate <=> 2-Oxoglutarate + CO2 (R00268, EC 1.1.1.42). Catalysed by isocitrate dehydrogenase: VEJY3_04700. Alternatively: Isocitrate + NADP+ <=> 2-Oxoglutarate + CO2 + NADPH + H+ (R00267, EC 1.1.1.42). Catalysed by isocitrate dehydrogenase: VEJY3_04700.
Step 4: 2-Oxoglutarate + Enzyme N6-(lipoyl)lysine => [Dihydrolipoyllysine-residue succinyltransferase] S-succinyldihydrolipoyllysine. 2-Oxoglutarate + Thiamin diphosphate <=> 3-Carboxy-1-hydroxypropyl-ThPP + CO2 (R00621, EC 1.2.4.2). Catalysed by 2-oxoglutarate dehydrogenase E1 component: sucA (VEJY3_03855). Then: 3-Carboxy-1-hydroxypropyl-ThPP + Enzyme N6-(lipoyl)lysine <=> [Dihydrolipoyllysine-residue succinyltransferase] S-succinyldihydrolipoyllysine + Thiamin diphosphate (R03316, EC 1.2.4.2). Catalysed by 2-oxoglutarate dehydrogenase E1 component: sucA. Alternatively: 2-Oxoglutarate + Enzyme N6-(lipoyl)lysine <=> [Dihydrolipoyllysine-residue succinyltransferase] S-succinyldihydrolipoyllysine + CO2 (R01700, EC 1.2.4.2). Catalysed by 2-oxoglutarate dehydrogenase E1 component: sucA.
Step 5: [Dihydrolipoyllysine-residue succinyltransferase] S-succinyldihydrolipoyllysine <=> Succinyl-CoA + Enzyme N6-(dihydrolipoyl)lysine. Succinyl-CoA + Enzyme N6-(dihydrolipoyl)lysine <=> CoA + [Dihydrolipoyllysine-residue succinyltransferase] S-succinyldihydrolipoyllysine (R02570, EC 2.3.1.61). Catalysed by 2-oxoglutarate dehydrogenase E2 component (dihydrolipoamide succinyltransferase): VEJY3_03860.
Step 6: Enzyme N6-(dihydrolipoyl)lysine <=> Enzyme N6-(lipoyl)lysine. Enzyme N6-(dihydrolipoyl)lysine + NAD+ <=> Enzyme N6-(lipoyl)lysine + NADH + H+ (R07618, EC 1.8.1.4). Catalysed by dihydrolipoyl dehydrogenase: VEJY3_12995.
Step 7: Succinyl-CoA <=> Succinate. ATP + Succinate + CoA <=> ADP + Orthophosphate + Succinyl-CoA (R00405, EC 6.2.1.5). Catalysed by succinyl-CoA synthetase alpha subunit: VEJY3_03870; succinyl-CoA synthetase beta subunit: sucC (VEJY3_03865).
Step 8: Succinate <=> Fumarate. Quinone + Succinate <=> Hydroquinone + Fumarate (R02164, EC 1.3.5.1). Catalysed by succinate dehydrogenase flavoprotein subunit: sdhA (VEJY3_03845); succinate dehydrogenase iron-sulfur subunit: sdhB (VEJY3_03850); succinate dehydrogenase cytochrome b subunit: sdhC (VEJY3_03835); succinate dehydrogenase membrane anchor subunit: VEJY3_03840; succinate dehydrogenase flavoprotein subunit: VEJY3_14460; succinate dehydrogenase iron-sulfur subunit: VEJY3_14465.
Step 9: Fumarate <=> (S)-Malate. (S)-Malate <=> Fumarate + H2O (R01082, EC 4.2.1.2). Catalysed by fumarate hydratase, class I: VEJY3_09965; fumarate hydratase, class II: fumC (VEJY3_14595).
Step 10: (S)-Malate => Oxaloacetate. (S)-Malate + NAD+ <=> Oxaloacetate + NADH + H+ (R00342, EC 1.1.1.37). Catalysed by malate dehydrogenase: VEJY3_01590. Alternatively: (S)-Malate + Quinone <=> Oxaloacetate + Hydroquinone (R00361, EC 1.1.5.4). Catalysed by malate dehydrogenase (quinone): VEJY3_06580.

Other genes on the map:
* VEJY3_14470: fumarate reductase subunit

Modules complete in this genome:
* Citrate cycle, first carbon oxidation, oxaloacetate => 2-oxoglutarate (M00010)
* Citrate cycle, second carbon oxidation, 2-oxoglutarate => oxaloacetate (M00011)
* Gluconeogenesis, oxaloacetate => fructose-6P (M00003)
* Citrate cycle (TCA cycle, Krebs cycle) (M00009)
* Pyruvate oxidation, pyruvate => acetyl-CoA (M00307)
* Methylcitrate cycle (M00982)
